L-serine biosynthesis in Pollutimonas nitritireducens

Class: Amino-acid biosynthesis. Proteins placed by automatic annotation (unreviewed entries).

Sub-pathway: L-serine from 3-phospho-D-glycerate
Step 2 of 3: phosphoserine transaminase (EC 2.6.1.52). Genes: serC (CR155_05750, A0A2N4UIX1)
  O-phospho-L-serine + 2-oxoglutarate = 3-phosphooxypyruvate + L-glutamate [RHEA:14329]
  4-(phosphooxy)-L-threonine + 2-oxoglutarate = (R)-3-hydroxy-2-oxo-4-phosphooxybutanoate + L-glutamate [RHEA:16573]
Step 3 of 3: phosphoserine phosphatase (EC 3.1.3.3). Genes: serB (CR155_10570, A0A2N4UFS8)
  O-phospho-L-serine + H2O = L-serine + phosphate [RHEA:21208]
  O-phospho-D-serine + H2O = D-serine + phosphate [RHEA:24873]
